# Tryptophan metabolism - Centruroides vittatus (striped bark scorpion)
KEGG pathway cvs00380
Organism: Centruroides vittatus (striped bark scorpion) (Eukaryotes > Animals > other Arthropods > Chelicerates)
Genes are placed on KEGG's reference pathway by orthology. The organism may not use every step.
Only part of this genome's gene assignments is listed here.
Class: Metabolism > Amino acid metabolism

[Tryptophan metabolism, tryptophan => kynurenine => 2-aminomuconate (module M00038, complete in this genome)]
1) L-Tryptophan => L-Formylkynurenine. L-Tryptophan + Oxygen <=> L-Formylkynurenine (R00678, EC 1.13.11.11). Catalysed by tryptophan 2,3-dioxygenase: v (136970931).
2) L-Formylkynurenine => L-Kynurenine. Reaction R01959.
3) L-Kynurenine => 3-Hydroxy-L-kynurenine. L-Kynurenine + Oxygen + NADPH + H+ <=> 3-Hydroxy-L-kynurenine + NADP+ + H2O (R01960, EC 1.14.13.9). Catalysed by kynurenine 3-monooxygenase: cn (136983222).
4) 3-Hydroxy-L-kynurenine => 3-Hydroxyanthranilate. 3-Hydroxy-L-kynurenine + H2O <=> 3-Hydroxyanthranilate + L-Alanine (R02668, EC 3.7.1.3). Catalysed by kynureninase: 136968546.
5) 3-Hydroxyanthranilate => 2-Amino-3-carboxymuconate semialdehyde. 3-Hydroxyanthranilate + Oxygen <=> 2-Amino-3-carboxymuconate semialdehyde (R02665, EC 1.13.11.6). Catalysed by 3-hydroxyanthranilate 3,4-dioxygenase: 136983633.
6) 2-Amino-3-carboxymuconate semialdehyde => 2-Aminomuconate semialdehyde. 2-Amino-3-carboxymuconate semialdehyde <=> 2-Aminomuconate semialdehyde + CO2 (R04323, EC 4.1.1.45). Catalysed by aminocarboxymuconate-semialdehyde decarboxylase: 136985272.
7) 2-Aminomuconate semialdehyde => 2-Aminomuconate. 2-Aminomuconate semialdehyde + NAD+ + H2O <=> 2-Aminomuconate + H+ + NADH (R03889, EC 1.2.1.32). Catalysed by aminomuconate-semialdehyde dehydrogenase: 136978867.

[Melatonin biosynthesis, animals, tryptophan => serotonin => melatonin (module M00037, partly present)]
1) L-Tryptophan => 5-Hydroxy-L-tryptophan. Tetrahydrobiopterin + L-Tryptophan + Oxygen <=> 5-Hydroxy-L-tryptophan + Dihydrobiopterin + H2O (R01814, EC 1.14.16.4). Catalysed by tryptophan 5-monooxygenase: 136980735.
2) 5-Hydroxy-L-tryptophan => Serotonin. 5-Hydroxy-L-tryptophan <=> Serotonin + CO2 (R02701, EC 4.1.1.28). Catalysed by aromatic-L-amino-acid/L-tryptophan decarboxylase: 136979688.
3) Serotonin => N-Acetylserotonin. Reaction R02911.
4) N-Acetylserotonin => Melatonin. Reaction R03130.

[Further reactions]
* L-Tryptophan => Tryptamine. L-Tryptophan <=> Tryptamine + CO2 (R00685, EC 4.1.1.105, 4.1.1.28). Catalysed by aromatic-L-amino-acid/L-tryptophan decarboxylase: 136979688.
* 3-Hydroxyanthranilate => Cinnavalininate. 2 3-Hydroxyanthranilate + 4 Oxygen <=> Cinnavalininate + 2 Superoxide + 2 Hydrogen peroxide + 2 H+ (R02670, EC 1.11.1.6). Catalysed by catalase: Cat (136976630).
* Indole-3-acetaldehyde => Indole-3-acetate. Indole-3-acetaldehyde + NAD+ + H2O <=> Indole-3-acetate + NADH + H+ (R02678, EC 1.2.1.3). Catalysed by aldehyde dehydrogenase (NAD+): 136972287, Aldh (136979747); aldehyde dehydrogenase family 9 member A1: 136969160; aldehyde dehydrogenase family 7 member A1: Aldh7A1 (136983514).
* L-Formylkynurenine => Formylanthranilate. L-Formylkynurenine + H2O <=> Formylanthranilate + L-Alanine (R03936, EC 3.7.1.3). Catalysed by kynureninase: 136968546.
* L-Kynurenine => Anthranilate. L-Kynurenine + H2O <=> Anthranilate + L-Alanine (R00987, EC 3.7.1.3). Catalysed by kynureninase: 136968546.
* L-Kynurenine => 4-(2-Aminophenyl)-2,4-dioxobutanoate. L-Kynurenine + 2-Oxoglutarate <=> 4-(2-Aminophenyl)-2,4-dioxobutanoate + L-Glutamate (R01956, EC 2.6.1.7). Catalysed by kynurenine---oxoglutarate transaminase / cysteine-S-conjugate beta-lyase / glutamine---phenylpyruvate transaminase: Kyat (136980200).
* 3-Hydroxy-L-kynurenine => 4-(2-Amino-3-hydroxyphenyl)-2,4-dioxobutanoate. 3-Hydroxy-L-kynurenine + 2-Oxoglutarate <=> 4-(2-Amino-3-hydroxyphenyl)-2,4-dioxobutanoate + L-Glutamate (R04171, EC 2.6.1.7). Catalysed by kynurenine---oxoglutarate transaminase / cysteine-S-conjugate beta-lyase / glutamine---phenylpyruvate transaminase: Kyat.
* 3-Hydroxykynurenamine => 4,8-Dihydroxyquinoline. 3-Hydroxykynurenamine + Oxygen <=> 4,8-Dihydroxyquinoline + Ammonia + Hydrogen peroxide (R04907, EC 1.4.3.4). Catalysed by monoamine oxidase: 136981088.
* 2-Oxoadipate => Glutaryl-CoA. 2-Oxoadipate + CoA + NAD+ <=> Glutaryl-CoA + CO2 + NADH + H+ (R01933, EC 1.2.1.-). Catalysed by dihydrolipoyl dehydrogenase: 136977409; 2-oxoglutarate dehydrogenase E2 component (dihydrolipoamide succinyltransferase): 136969532; 2-oxoadipate dehydrogenase E1 component: 136988057.
* Glutaryl-CoA => Crotonoyl-CoA. Glutaryl-CoA + Electron-transferring flavoprotein <=> Crotonoyl-CoA + Reduced electron-transferring flavoprotein + CO2 (R02488, EC 1.3.8.6). Catalysed by glutaryl-CoA dehydrogenase: 136977140.
* Crotonoyl-CoA => (S)-3-Hydroxybutanoyl-CoA. (S)-3-Hydroxybutanoyl-CoA <=> Crotonoyl-CoA + H2O (R03026, EC 4.2.1.17). Catalysed by enoyl-CoA hydratase: 136988902; enoyl-CoA hydratase / long-chain 3-hydroxyacyl-CoA dehydrogenase: Mtpalpha (136970415).
* (S)-3-Hydroxybutanoyl-CoA => Acetoacetyl-CoA. (S)-3-Hydroxybutanoyl-CoA + NAD+ <=> Acetoacetyl-CoA + NADH + H+ (R01975, EC 1.1.1.35). Catalysed by 3-hydroxyacyl-CoA dehydrogenase: 136985111.
* Acetoacetyl-CoA => Acetyl-CoA. 2 Acetyl-CoA <=> CoA + Acetoacetyl-CoA (R00238, EC 2.3.1.9). Catalysed by acetyl-CoA C-acetyltransferase: Acat1 (136972412), 136988979.
* 5-Hydroxykynurenine => 5-Hydroxykynurenamine. 5-Hydroxykynurenamine + CO2 <=> 5-Hydroxykynurenine (R04909, EC 4.1.1.28). Catalysed by aromatic-L-amino-acid/L-tryptophan decarboxylase: 136979688.
* 5-Hydroxykynurenamine => 4,6-Dihydroxyquinoline. 5-Hydroxykynurenamine + H2O + Oxygen <=> 4,6-Dihydroxyquinoline + Ammonia + Hydrogen peroxide + H2O (R04908, EC 1.4.3.4). Catalysed by monoamine oxidase: 136981088.
* Serotonin => 5-Hydroxyindoleacetaldehyde. Serotonin + H2O + Oxygen <=> 5-Hydroxyindoleacetaldehyde + Ammonia + Hydrogen peroxide (R02908, EC 1.4.3.4). Catalysed by monoamine oxidase: 136981088.
* 5-Hydroxyindoleacetaldehyde => 5-Hydroxyindoleacetate. 5-Hydroxyindoleacetaldehyde + NAD+ + H2O <=> 5-Hydroxyindoleacetate + H+ + NADH (R04903, EC 1.2.1.3). Catalysed by aldehyde dehydrogenase (NAD+): 136972287, Aldh; aldehyde dehydrogenase family 9 member A1: 136969160; aldehyde dehydrogenase family 7 member A1: Aldh7A1.
* Serotonin => N-Methylserotonin. S-Adenosyl-L-methionine + Serotonin <=> S-Adenosyl-L-homocysteine + N-Methylserotonin (R02910, EC 2.1.1.49). Catalysed by methyltransferase: 136987502.
* Tryptamine => Indole-3-acetaldehyde. Tryptamine + H2O + Oxygen <=> Indole-3-acetaldehyde + Ammonia + Hydrogen peroxide (R02173, EC 1.4.3.4). Catalysed by monoamine oxidase: 136981088.
* Tryptamine => N-Methyltryptamine. S-Adenosyl-L-methionine + Tryptamine <=> S-Adenosyl-L-homocysteine + N-Methyltryptamine (R02174, EC 2.1.1.49). Catalysed by methyltransferase: 136987502.

[Modules complete in this genome]
* Tryptophan metabolism, tryptophan => kynurenine => 2-aminomuconate (M00038)
* NAD biosynthesis, tryptophan => quinolinate => NAD (M00912)
